Organism: Rhodovulum imhoffii. Proteins placed by automatic annotation (unreviewed entries).

Member: cytochrome-c oxidase (EC 7.1.1.9). Genes: C8N32_12038 (A0A2T5BPF8)
  4 Fe(II)-[cytochrome c] + O2 + 8 H(+)(in) = 4 Fe(III)-[cytochrome c] + 2 H2O + 4 H(+)(out) [RHEA:11436]
Other members. Genes: C8N32_12041 (A0A2T5BPF5)

Pathway: oxidative phosphorylation (energy metabolism) in Rhodovulum imhoffii.
